A KEGG organism pathway
Organism: Populus trichocarpa (black cottonwood) (Eukaryotes > Plants > Eudicots > Willow family)
Genes are placed on KEGG's reference pathway by orthology. The organism may not use every step.

Reaction sequence 1:
(1) Oxaloacetate + Acetyl-CoA <=> Citrate. Citrate + CoA <=> Acetyl-CoA + H2O + Oxaloacetate (R00351, EC 2.3.3.1). Catalysed by citrate synthase: 18094999, 7466294, 7467622.
(2) Citrate <=> Isocitrate. Citrate <=> cis-Aconitate + H2O (R01325, EC 4.2.1.3). Catalysed by aconitate hydratase: 18099133, 18101054, 18103734, 7468501. Then: Isocitrate <=> cis-Aconitate + H2O (R01900, EC 4.2.1.3). Catalysed by aconitate hydratase: 18099133, 18101054, 18103734, 7468501. Alternatively: Citrate <=> Isocitrate (R01324, EC 4.2.1.3). Catalysed by aconitate hydratase: 18099133, 18101054, 18103734, 7468501.
(3) Isocitrate => 2-Oxoglutarate. Isocitrate + NADP+ <=> Oxalosuccinate + NADPH + H+ (R01899, EC 1.1.1.42). Catalysed by isocitrate dehydrogenase: 112325627, 7462131, 7464575, 7468338, 7487863. Then: Oxalosuccinate <=> 2-Oxoglutarate + CO2 (R00268, EC 1.1.1.42). Catalysed by isocitrate dehydrogenase: 112325627, 7462131, 7464575, 7468338, 7487863. Alternatively: Isocitrate + NADP+ <=> 2-Oxoglutarate + CO2 + NADPH + H+ (R00267, EC 1.1.1.42). Catalysed by isocitrate dehydrogenase: 112325627, 7462131, 7464575, 7468338, 7487863. Alternatively: Isocitrate + NAD+ <=> 2-Oxoglutarate + CO2 + NADH + H+ (R00709, EC 1.1.1.41). Catalysed by isocitrate dehydrogenase (NAD+): 18098135, 18100179, 7460050, 7480450, 7483082, 7486486.

Reaction sequence 2:
(1) Pyruvate + Thiamin diphosphate => 2-(alpha-Hydroxyethyl)thiamine diphosphate. Pyruvate + Thiamin diphosphate <=> 2-(alpha-Hydroxyethyl)thiamine diphosphate + CO2 (R00014, EC 1.2.4.1). Catalysed by pyruvate dehydrogenase E1 component subunit alpha: 7460794, 7469071, 7478801; pyruvate dehydrogenase E1 component subunit beta: 7472564, 7482443, 7482805, 7496549.
(2) 2-(alpha-Hydroxyethyl)thiamine diphosphate + Enzyme N6-(lipoyl)lysine <=> [Dihydrolipoyllysine-residue acetyltransferase] S-acetyldihydrolipoyllysine + Thiamin diphosphate (R03270, EC 1.2.4.1). Catalysed by pyruvate dehydrogenase E1 component subunit alpha: 7460794, 7469071, 7478801; pyruvate dehydrogenase E1 component subunit beta: 7472564, 7482443, 7482805, 7496549.
(3) [Dihydrolipoyllysine-residue acetyltransferase] S-acetyldihydrolipoyllysine <=> Acetyl-CoA + Enzyme N6-(dihydrolipoyl)lysine. Acetyl-CoA + Enzyme N6-(dihydrolipoyl)lysine <=> CoA + [Dihydrolipoyllysine-residue acetyltransferase] S-acetyldihydrolipoyllysine (R02569, EC 2.3.1.12). Catalysed by pyruvate dehydrogenase E2 component (dihydrolipoyllysine-residue acetyltransferase): 18094833, 18104472, 7475808, 7480810, 7488351, 7489351, 7494908.
Alternative to steps 1-3: Pyruvate => Acetyl-CoA. Pyruvate + CoA + NAD+ <=> Acetyl-CoA + CO2 + NADH + H+ (R00209, EC 1.2.1.104). Catalysed by pyruvate dehydrogenase E1 component subunit alpha: 7460794, 7469071, 7478801; pyruvate dehydrogenase E1 component subunit beta: 7472564, 7482443, 7482805, 7496549; dihydrolipoyl dehydrogenase: 7471086, 7485860, 7485915, 7489415; pyruvate dehydrogenase E2 component (dihydrolipoyllysine-residue acetyltransferase): 18094833, 18104472, 7475808, 7480810, 7488351, 7489351, 7494908.
(4) Enzyme N6-(dihydrolipoyl)lysine <=> Enzyme N6-(lipoyl)lysine. Enzyme N6-(dihydrolipoyl)lysine + NAD+ <=> Enzyme N6-(lipoyl)lysine + NADH + H+ (R07618, EC 1.8.1.4). Catalysed by dihydrolipoyl dehydrogenase: 7471086, 7485860, 7485915, 7489415.

Reaction sequence 3:
(1) Acetyl-CoA + Oxaloacetate <=> Citrate. Reaction R00351 (18094999, 7466294, 7467622), as in step 1 of reaction sequence 1.
(2) Citrate <=> Isocitrate. Reaction R01325 (18099133, 18101054, 18103734, 7468501), as in step 2 of reaction sequence 1. Then: Reaction R01900 (18099133, 18101054, 18103734, 7468501), as in step 2 of reaction sequence 1. Alternatively: Reaction R01324 (18099133, 18101054, 18103734, 7468501), as in step 2 of reaction sequence 1.
(3) Isocitrate => 2-Oxoglutarate. Reaction R01899 (112325627, 7462131, 7464575, 7468338, 7487863), as in step 3 of reaction sequence 1. Then: Reaction R00268 (112325627, 7462131, 7464575, 7468338, 7487863), as in step 3 of reaction sequence 1. Alternatively: Reaction R00267 (112325627, 7462131, 7464575, 7468338, 7487863), as in step 3 of reaction sequence 1. Alternatively: Reaction R00709 (18098135, 18100179, 7460050, 7480450, 7483082, 7486486), as in step 3 of reaction sequence 1.
(4) 2-Oxoglutarate + Enzyme N6-(lipoyl)lysine => [Dihydrolipoyllysine-residue succinyltransferase] S-succinyldihydrolipoyllysine. 2-Oxoglutarate + Thiamin diphosphate <=> 3-Carboxy-1-hydroxypropyl-ThPP + CO2 (R00621, EC 1.2.4.2). Catalysed by 2-oxoglutarate dehydrogenase E1 component: 7469804, 7489590. Then: 3-Carboxy-1-hydroxypropyl-ThPP + Enzyme N6-(lipoyl)lysine <=> [Dihydrolipoyllysine-residue succinyltransferase] S-succinyldihydrolipoyllysine + Thiamin diphosphate (R03316, EC 1.2.4.2). Catalysed by 2-oxoglutarate dehydrogenase E1 component: 7469804, 7489590. Alternatively: 2-Oxoglutarate + Enzyme N6-(lipoyl)lysine <=> [Dihydrolipoyllysine-residue succinyltransferase] S-succinyldihydrolipoyllysine + CO2 (R01700, EC 1.2.4.2). Catalysed by 2-oxoglutarate dehydrogenase E1 component: 7469804, 7489590.
(5) [Dihydrolipoyllysine-residue succinyltransferase] S-succinyldihydrolipoyllysine <=> Succinyl-CoA + Enzyme N6-(dihydrolipoyl)lysine. Succinyl-CoA + Enzyme N6-(dihydrolipoyl)lysine <=> CoA + [Dihydrolipoyllysine-residue succinyltransferase] S-succinyldihydrolipoyllysine (R02570, EC 2.3.1.61). Catalysed by 2-oxoglutarate dehydrogenase E2 component (dihydrolipoamide succinyltransferase): 7468509, 7478711, 7483625.
(6) Enzyme N6-(dihydrolipoyl)lysine <=> Enzyme N6-(lipoyl)lysine. Reaction R07618 (7471086, 7485860, 7485915, 7489415), as in step 4 of reaction sequence 2.
(7) Succinyl-CoA <=> Succinate. GTP + Succinate + CoA <=> GDP + Orthophosphate + Succinyl-CoA (R00432, EC 6.2.1.4). Catalysed by succinyl-CoA synthetase alpha subunit: 18103612, 7454042, 7486370; succinyl-CoA synthetase beta subunit: 7455712, 7474514. Alternatively: ITP + Succinate + CoA <=> IDP + Orthophosphate + Succinyl-CoA (R00727, EC 6.2.1.4). Catalysed by succinyl-CoA synthetase alpha subunit: 18103612, 7454042, 7486370; succinyl-CoA synthetase beta subunit: 7455712, 7474514.
(8) Succinate <=> Fumarate. Quinone + Succinate <=> Hydroquinone + Fumarate (R02164, EC 1.3.5.1). Catalysed by succinate dehydrogenase (ubiquinone) flavoprotein subunit: 18099284, 7473170; succinate dehydrogenase (ubiquinone) iron-sulfur subunit: 7456195; succinate dehydrogenase (ubiquinone) cytochrome b560 subunit: 7457745.
(9) Fumarate <=> (S)-Malate. (S)-Malate <=> Fumarate + H2O (R01082, EC 4.2.1.2). Catalysed by fumarate hydratase, class II: 7487804.
(10) (S)-Malate <=> Oxaloacetate. (S)-Malate + NAD+ <=> Oxaloacetate + NADH + H+ (R00342, EC 1.1.1.37). Catalysed by malate dehydrogenase: 18102471, 7453937, 7453939, 7467536; malate dehydrogenase: 112326012, 18097666, 18107367, 18107368, 7456259, 7465546, 7469671, 7471892, 7478683, 7484617.

Further reactions:
Acetyl-CoA + Oxaloacetate <=> Citrate. ATP + Citrate + CoA <=> ADP + Orthophosphate + Acetyl-CoA + Oxaloacetate (R00352, EC 2.3.3.8). Catalysed by ATP citrate (pro-S)-lyase: 18098488, 7460774, 7465221, 7469058, 7485824, 7485903.
Oxaloacetate => Phosphoenolpyruvate. ATP + Oxaloacetate <=> ADP + Phosphoenolpyruvate + CO2 (R00341, EC 4.1.1.49). Catalysed by phosphoenolpyruvate carboxykinase (ATP): 7467210, 7480188.

Compounds on the reference map, across all species:
Pyruvate; Acetyl-CoA; 2-Oxoglutarate; Oxaloacetate; Succinate; Thiamin diphosphate; Phosphoenolpyruvate; Succinyl-CoA; Fumarate; (S)-Malate; Citrate; Isocitrate; cis-Aconitate; 2-(alpha-Hydroxyethyl)thiamine diphosphate; Oxalosuccinate; 3-Carboxy-1-hydroxypropyl-ThPP; Enzyme N6-(lipoyl)lysine; Enzyme N6-(dihydrolipoyl)lysine; [Dihydrolipoyllysine-residue succinyltransferase] S-succinyldihydrolipoyllysine; [Dihydrolipoyllysine-residue acetyltransferase] S-acetyldihydrolipoyllysine

The pathway described above: Citrate cycle (TCA cycle) - Populus trichocarpa (black cottonwood)
KEGG pathway pop00020
Class: Metabolism > Carbohydrate metabolism

The citrate cycle (TCA cycle, Krebs cycle) is an important aerobic pathway for the final steps of the oxidation of carbohydrates and fatty acids. The cycle starts with acetyl-CoA, the activated form of acetate, derived from glycolysis and pyruvate oxidation for carbohydrates and from beta oxidation of fatty acids. The two-carbon acetyl group in acetyl-CoA is transferred to the four-carbon compound of oxaloacetate to form the six-carbon compound of citrate. In a series of reactions two carbons in citrate are oxidized to CO2 and the reaction pathway supplies NADH for use in the oxidative phosphorylation and other metabolic processes. The pathway also supplies important precursor metabolites including 2-oxoglutarate. At the end of the cycle the remaining four-carbon part is transformed back to oxaloacetate. According to the genome sequence data, many organisms seem to lack genes for the full cycle, but contain genes for specific segments.

Modules complete in this genome:
Citrate cycle, first carbon oxidation, oxaloacetate => 2-oxoglutarate (M00010)
Gluconeogenesis, oxaloacetate => fructose-6P (M00003)
Pyruvate oxidation, pyruvate => acetyl-CoA (M00307)

Related pathways:
Glycolysis / Gluconeogenesis; Ascorbate and aldarate metabolism; Fatty acid biosynthesis; Fatty acid elongation; Fatty acid degradation; Oxidative phosphorylation; Arginine biosynthesis; Alanine, aspartate and glutamate metabolism; Valine, leucine and isoleucine degradation; Tyrosine metabolism; D-Amino acid metabolism; Glyoxylate and dicarboxylate metabolism
